MapMan bin: protein > synthesis > ribosomal RNA
Species: Physcomitrium patens
Database: MapMan bin assignment (MapMan 3, cosmoss V1.6)
Identifier: 29.2.6
Parent bin: protein > synthesis

Genes assigned to this bin (4):
Pp1s198_54V6.1, Pp1s255_12V6.1, Pp1s255_12V6.2, Pp1s53_169V6.1
